# Teichoic acid biosynthesis - Pseudobacillus badius
KEGG pathway bbad00552
Organism: Pseudobacillus badius (Prokaryotes > Bacteria > Bacilli > Pseudobacillus)
Genes are placed on KEGG's reference pathway by orthology. The organism may not use every step.
Class: Metabolism > Glycan biosynthesis and metabolism

Reactions:
* di-trans,poly-cis-Undecaprenyl diphosphate => di-trans,poly-cis-Undecaprenyl phosphate. di-trans,poly-cis-Undecaprenyl diphosphate + H2O <=> di-trans,poly-cis-Undecaprenyl phosphate + Orthophosphate (R05627, EC 3.6.1.27). Catalysed by undecaprenyl-diphosphatase: K7T73_04010, K7T73_17290; undecaprenyl-diphosphatase: K7T73_19610.
* UDP-N-acetyl-D-glucosamine + di-trans,poly-cis-Undecaprenyl phosphate => beta-GlcNAc-P-undecaprenol. UDP-N-acetyl-D-glucosamine + di-trans,poly-cis-Undecaprenyl phosphate <=> UDP + beta-GlcNAc-P-undecaprenol (R12808). Catalysed by lipoteichoic acid polyisoprenyl-phosphate beta-N-acetylglucosaminyltransferase: K7T73_09000.
* beta-GlcNAc-P-undecaprenol + Polyglycerolphosphate lipoteichoic acid => (DAG)1 (Glc)2 (GlcNAc)1 (Gro)2 (*)1 (P)2. n beta-GlcNAc-P-undecaprenol + Polyglycerolphosphate lipoteichoic acid <=> n di-trans,poly-cis-Undecaprenyl phosphate + G13185 (R12811). Catalysed by lipoteichoic acid glycosylation protein: K7T73_09010.
* UDP-N-acetyl-D-glucosamine + di-trans,poly-cis-Undecaprenyl phosphate => N-Acetyl-alpha-D-glucosaminyl-diphospho-ditrans,octacis-undecaprenol. UDP-N-acetyl-D-glucosamine + di-trans,poly-cis-Undecaprenyl phosphate <=> N-Acetyl-alpha-D-glucosaminyl-diphospho-ditrans,octacis-undecaprenol + UMP (R12859, EC 2.7.8.33). Catalysed by UDP-GlcNAc:undecaprenyl-phosphate/decaprenyl-phosphate GlcNAc-1-phosphate transferase: K7T73_07665, K7T73_17935.
* N-Acetyl-alpha-D-glucosaminyl-diphospho-ditrans,octacis-undecaprenol + UDP-N-acetyl-D-mannosamine => N-Acetyl-beta-D-mannosaminyl-(1->4)-N-acetyl-alpha-D-glucosaminyl-diphospho-ditrans,octacis-undecaprenol. UDP-N-acetyl-D-mannosamine + N-Acetyl-alpha-D-glucosaminyl-diphospho-ditrans,octacis-undecaprenol <=> N-Acetyl-beta-D-mannosaminyl-(1->4)-N-acetyl-alpha-D-glucosaminyl-diphospho-ditrans,octacis-undecaprenol + UDP (R06129, EC 2.4.1.187). Catalysed by N-acetylglucosaminyldiphosphoundecaprenol N-acetyl-beta-D-mannosaminyltransferase: K7T73_18560.
* UDP-N-acetyl-alpha-D-glucosamine => UDP-2-acetamido-4-dehydro-2,6-dideoxyglucose. UDP-N-acetyl-alpha-D-glucosamine <=> UDP-2-acetamido-4-dehydro-2,6-dideoxyglucose + H2O (R10266, EC 4.2.1.135). Catalysed by UDP-N-acetylglucosamine 4,6-dehydratase: K7T73_18460.
* Phosphatidylglycerol + Glc2-DAG => GroP-Glc2DAG. Phosphatidylglycerol + Glc2-DAG <=> 1,2-Diacyl-sn-glycerol + GroP-Glc2DAG (R12900, EC 2.7.8.20). Catalysed by lipoteichoic acid synthase: K7T73_02195, K7T73_13195, K7T73_19930.
* Phosphatidylglycerol + GroP-Glc2DAG => Polyglycerolphosphate lipoteichoic acid. n Phosphatidylglycerol + GroP-Glc2DAG <=> n 1,2-Diacyl-sn-glycerol + Polyglycerolphosphate lipoteichoic acid (R12901). Catalysed by lipoteichoic acid synthase: K7T73_02195, K7T73_13195, K7T73_19930.
* Phosphatidylglycerol + GroP-Gal-Glc-DAG => Polyglycerolphosphate lipoteichoic acid. n Phosphatidylglycerol + GroP-Gal-Glc-DAG <=> n 1,2-Diacyl-sn-glycerol + Polyglycerolphosphate lipoteichoic acid (R12813). Catalysed by lipoteichoic acid synthase: K7T73_02195, K7T73_13195, K7T73_19930.

Other genes on the map:
* K7T73_17930: LCP family protein [K01005; EC 2.7.8.-]
* K7T73_18490: LCP family protein [K01005; EC 2.7.8.-]
